Sulfur relay system - Enterococcus saccharolyticus
KEGG pathway esy04122
Organism: Enterococcus saccharolyticus (Prokaryotes > Bacteria > Bacilli > Enterococcus)
Projected from a reference pathway through KEGG orthologs, so not all of it need apply to this organism.
Only part of this genome's gene assignments is listed here.
Class: Genetic Information Processing > Folding, sorting and degradation

Genes
  mnmA (ACMHDP_11355): tRNA-uridine 2-sulfurtransferase [K00566; EC 2.8.1.13]
  thiI (ACMHDP_06200): tRNA uracil 4-sulfurtransferase [K03151; EC 2.8.1.4]
